Organism: Pseudovirgaria hyperparasitica. Proteins placed by automatic annotation (unreviewed entries).

Sub-pathway: GMP from XMP (L-Gln route)
Step 1 of 1: GMP synthase (glutamine-hydrolyzing) (EC 6.3.5.2). Genes: EJ05DRAFT_479528 (A0A6A6VWK9)
  XMP + L-glutamine + ATP + H2O = GMP + L-glutamate + AMP + diphosphate + 2 H(+) [RHEA:11680]

Pathway: GMP biosynthesis (purine metabolism) in Pseudovirgaria hyperparasitica.
